Pentose phosphate pathway in Dryobates pubescens

Class: Carbohydrate degradation. Proteins placed by automatic annotation (unreviewed entries).

Sub-pathway: D-glyceraldehyde 3-phosphate and beta-D-fructose 6-phosphate from D-ribose 5-phosphate and D-xylulose 5-phosphate (non-oxidative stage)
Step 2 of 3: transaldolase (EC 2.2.1.2). Genes: N307_09235 (A0A093GCT5)
  D-sedoheptulose 7-phosphate + D-glyceraldehyde 3-phosphate = D-erythrose 4-phosphate + beta-D-fructose 6-phosphate [RHEA:17053]

Sub-pathway: D-ribulose 5-phosphate from D-glucose 6-phosphate (oxidative stage)
Step 2 of 3: 6-phosphogluconolactonase (EC 3.1.1.31); glucose-6-phosphate dehydrogenase (NADP(+)) (EC 1.1.1.49); glucose-6-phosphate dehydrogenase [NAD(P)(+)] (EC 1.1.1.363); glucose 1-dehydrogenase [NAD(P)(+)] (EC 1.1.1.47). Genes: N307_01466 (A0A093GZQ8)
  6-phospho-D-glucono-1,5-lactone + H2O = 6-phospho-D-gluconate + H(+) [RHEA:12556]
  D-glucose 6-phosphate + NADP(+) = 6-phospho-D-glucono-1,5-lactone + NADPH + H(+) [RHEA:15841]
  D-glucose 6-phosphate + NAD(+) = 6-phospho-D-glucono-1,5-lactone + NADH + H(+) [RHEA:38215]
  D-glucose + NADP(+) = D-glucono-1,5-lactone + NADPH + H(+) [RHEA:14405]
  D-galactose 6-phosphate + NAD(+) = 6-phospho-D-galactono-1,5-lactone + NADH + H(+) [RHEA:62076]
  2-deoxy-D-glucose 6-phosphate + NADP(+) = 2-deoxy-6-phospho-D-glucono-1,5-lactone + NADPH + H(+) [RHEA:62068]
  D-glucosamine 6-phosphate + NADP(+) = 2-amino-2-deoxy-6-phospho-D-glucono-1,5-lactone + NADPH + 2 H(+) [RHEA:62088]
  D-glucose + NAD(+) = D-glucono-1,5-lactone + NADH + H(+) [RHEA:14293]
  D-galactose 6-phosphate + NADP(+) = 6-phospho-D-galactono-1,5-lactone + NADPH + H(+) [RHEA:62072]
  2-deoxy-D-glucose 6-phosphate + NAD(+) = 2-deoxy-6-phospho-D-glucono-1,5-lactone + NADH + H(+) [RHEA:62064]
  D-glucose 6-sulfate + NADP(+) = 6-sulfo-D-glucono-1,5-lactone + NADPH + H(+) [RHEA:62080]
Step 3 of 3: phosphogluconate dehydrogenase (NADP(+)-dependent, decarboxylating) (EC 1.1.1.44). Genes: N307_01453 (A0A093GYU9)
  6-phospho-D-gluconate + NADP(+) = D-ribulose 5-phosphate + CO2 + NADPH [RHEA:10116]

Not placed at a step:
Other members. Genes: N307_12969 (A0A093ICR9)
